Cysteine Metabolism in Nitrosococcus watsonii C 113
Subsystem of EMBL GEMs Nitrosococcus watsonii C 113, a genome-scale metabolic model of Nitrosococcus watsonii C 113. It holds 13 reactions and 17 genes.
The model file names no subsystems; reactions are grouped by the subsystem or pathway that their identifiers have in BiGG, VMH, KEGG or MetaCyc, so a group may be only a fragment of its pathway.

1. Alanyl aminopeptidase (cys-gly) (AMPTASECG), EC 3.4.13.18
   Cys-Gly + H2O -> L-Cysteine + Glycine  (cytosol)
   Genes: WP_013219468.1 or WP_013220228.1

2. Cysteine synthase  Thiosulfate (AHSERL4), EC 2.5.1.47, 2.5.1.49, 4.2.99.8
   O-Acetyl-L-serine + Reduced thioredoxin + Thiosulfate <-> Acetate + L-Cysteine + H+ + Sulfite + Oxidized thioredoxin  (cytosol)
   Genes: WP_013219587.1

3. Cysteine Desulfhydrase (CYSDS), EC 4.4.1.8
   L-Cysteine + H2O -> Hydrogen sulfide + Ammonium + Pyruvate  (cytosol)
   Genes: WP_013221166.1

4. Cysteine synthase (CYSS), EC 2.5.1.65
   O-Acetyl-L-serine + Hydrogen sulfide -> Acetate + L-Cysteine + H+  (cytosol)
   Genes: WP_013219587.1 or WP_013221213.1

5. Cysteine synthase (CYSS_2), EC 2.5.1.47, 2.5.1.65
   O-Acetyl-L-serine + Hydrogen sulfide -> Acetate + L-Cysteine  (cytosol)
   Genes: WP_013219587.1

6. Sulfate adenyltransferase (SADT2), EC 2.7.7.4
   ATP + GTP + H2O + Sulfate -> Adenosine 5'-phosphosulfate + GDP + Phosphate + Diphosphate  (cytosol)
   Genes: WP_013221080.1 or (WP_013221043.1 and WP_013221044.1)

7. Adenylyl-sulfate kinase (ADSK), EC 2.7.1.25
   Adenosine 5'-phosphosulfate + ATP -> ADP + H+ + 3'-Phosphoadenylyl sulfate  (cytosol)
   Genes: WP_013219713.1 or WP_013220987.1 or (WP_013221043.1 and WP_013221044.1)

8. Phosphoadenylyl-sulfate reductase (thioredoxin) (PAPSR), EC 1.8.4.8
   3'-Phosphoadenylyl sulfate + Reduced thioredoxin -> 2 H+ + Adenosine 3',5'-bisphosphate + Sulfite + Oxidized thioredoxin  (cytosol)
   Genes: WP_013219607.1

9. 3',5'-bisphosphate nucleotidase (BPNT), EC 3.1.3.7
   H2O + Adenosine 3',5'-bisphosphate -> AMP + Phosphate  (cytosol)
   Genes: WP_013219781.1

10. Phosphoadenylyl-sulfate reductase (glutaredoxin) (PAPSR2), EC 1.8.4.8
   Glutaredoxin (reduced) + 3'-Phosphoadenylyl sulfate -> Glutaredoxin (oxidized) + 2 H+ + Adenosine 3',5'-bisphosphate + Sulfite  (cytosol)
   Genes: WP_013219134.1 or WP_013219771.1

11. Serine O-acetyltransferase (SERAT), EC 2.3.1.30
   Acetyl-CoA + L-Serine <-> O-Acetyl-L-serine + CoA  (cytosol)
   Genes: WP_013220482.1 or WP_013220603.1

12. O-acetyl-L-serine sulfhydrylase (SLCYSS), EC 2.5.1.47
   O-Acetyl-L-serine + Thiosulfate -> Acetate + S-Sulfo-L-cysteine  (cytosol)
   Genes: WP_013219587.1 or WP_013221107.1

13. S-sulfo-L-cysteine sulfite lyase (SCYSSL)
   2 Reduced glutathione + S-Sulfo-L-cysteine -> L-Cysteine + Oxidized glutathione + H+ + Sulfite  (cytosol)

Genes: WP_013219713.1, WP_013220987.1, WP_013221043.1, WP_013221044.1, WP_013219587.1, WP_013219468.1, WP_013220228.1, WP_013219781.1, WP_013221166.1, WP_013221213.1, WP_013219607.1, WP_013219134.1, WP_013219771.1, WP_013221080.1, WP_013220482.1, WP_013220603.1, WP_013221107.1